A KEGG organism pathway
Organism: Methanocaldococcus infernus (Prokaryotes > Archaea > Methanobacteriota > Methanocaldococcus)
Projected from a reference pathway through KEGG orthologs, so not all of it need apply to this organism.

[Genes]
* Metin_1442: translation elongation factor EF-1, subunit alpha [K03231]
* Metin_0609: NMD3 family protein [K07562]

This pathway is Nucleocytoplasmic transport - Methanocaldococcus infernus.
KEGG pathway mif03013
Class: Genetic Information Processing > Translation
